Pathway: Histidine metabolism - Microbacterium lushaniae
KEGG pathway mlz00340
Organism: Microbacterium lushaniae (Prokaryotes > Bacteria > Actinomycetota > Microbacterium)
The steps and any description are KEGG's general ones. This genome's genes are matched to them by orthology.
Class: Metabolism > Amino acid metabolism

Histidine biosynthesis, PRPP => histidine (module M00026, complete in this genome):
1) 5-Phospho-alpha-D-ribose 1-diphosphate <=> 1-(5-Phospho-D-ribosyl)-ATP. 1-(5-Phospho-D-ribosyl)-ATP + Diphosphate <=> ATP + 5-Phospho-alpha-D-ribose 1-diphosphate (R01071, EC 2.4.2.17). Catalysed by ATP phosphoribosyltransferase: F6J85_08280.
2) 1-(5-Phospho-D-ribosyl)-ATP => Phosphoribosyl-AMP. 1-(5-Phospho-D-ribosyl)-ATP + H2O <=> Phosphoribosyl-AMP + Diphosphate (R04035, EC 3.6.1.31). Catalysed by phosphoribosyl-ATP pyrophosphohydrolase: F6J85_08285.
3) Phosphoribosyl-AMP => 5-(5-Phospho-D-ribosylaminoformimino)-1-(5-phosphoribosyl)-imidazole-4-carboxamide. Phosphoribosyl-AMP + H2O <=> 5-(5-Phospho-D-ribosylaminoformimino)-1-(5-phosphoribosyl)-imidazole-4-carboxamide (R04037, EC 3.5.4.19). Catalysed by phosphoribosyl-AMP cyclohydrolase: hisI (F6J85_08270).
4) 5-(5-Phospho-D-ribosylaminoformimino)-1-(5-phosphoribosyl)-imidazole-4-carboxamide <=> N-(5'-Phospho-D-1'-ribulosylformimino)-5-amino-1-(5''-phospho-D-ribosyl)-4-imidazolecarboxamide (R04640, EC 5.3.1.16). Catalysed by phosphoribosyl isomerase A: priA (F6J85_05970).
5) N-(5'-Phospho-D-1'-ribulosylformimino)-5-amino-1-(5''-phospho-D-ribosyl)-4-imidazolecarboxamide => D-erythro-1-(Imidazol-4-yl)glycerol 3-phosphate. N-(5'-Phospho-D-1'-ribulosylformimino)-5-amino-1-(5''-phospho-D-ribosyl)-4-imidazolecarboxamide + L-Glutamine <=> D-erythro-1-(Imidazol-4-yl)glycerol 3-phosphate + 1-(5'-Phosphoribosyl)-5-amino-4-imidazolecarboxamide + L-Glutamate (R04558, EC 4.3.2.10). Catalysed by imidazole glycerol-phosphate synthase subunit HisF: hisF (F6J85_08275); imidazole glycerol-phosphate synthase subunit HisH: hisH (F6J85_05965).
6) D-erythro-1-(Imidazol-4-yl)glycerol 3-phosphate => 3-(Imidazol-4-yl)-2-oxopropyl phosphate. D-erythro-1-(Imidazol-4-yl)glycerol 3-phosphate <=> 3-(Imidazol-4-yl)-2-oxopropyl phosphate + H2O (R03457, EC 4.2.1.19). Catalysed by imidazoleglycerol-phosphate dehydratase: hisB (F6J85_05960).
7) 3-(Imidazol-4-yl)-2-oxopropyl phosphate <=> L-Histidinol phosphate. L-Histidinol phosphate + 2-Oxoglutarate <=> 3-(Imidazol-4-yl)-2-oxopropyl phosphate + L-Glutamate (R03243, EC 2.6.1.9). Catalysed by histidinol-phosphate aminotransferase: F6J85_05955, F6J85_17350.
8) L-Histidinol phosphate => L-Histidinol. L-Histidinol phosphate + H2O <=> L-Histidinol + Orthophosphate (R03013, EC 3.1.3.15). Catalysed by histidinol-phosphatase: F6J85_10380.
9) L-Histidinol => L-Histidinal. L-Histidinol + NAD+ <=> L-Histidinal + NADH + H+ (R03012, EC 1.1.1.23). Catalysed by histidinol dehydrogenase: hisD (F6J85_06800).
10) L-Histidinal => L-Histidine. L-Histidinal + H2O + NAD+ <=> L-Histidine + NADH + H+ (R01163, EC 1.1.1.23). Catalysed by histidinol dehydrogenase: hisD.

Further reactions:
  Imidazole-4-acetaldehyde => Imidazole-4-acetate. Imidazole-4-acetaldehyde + NAD+ + H2O <=> Imidazole-4-acetate + NADH + H+ (R04065, EC 1.2.1.3). Catalysed by aldehyde dehydrogenase (NAD+): F6J85_16440.

Modules complete in this genome:
  Histidine biosynthesis, PRPP => histidine (M00026)
